MapMan bin: Protein homeostasis > ubiquitin-proteasome system > ubiquitin-fold protein conjugation > ubiquitin conjugation (ubiquitylation) > ubiquitin-ligase E3 activities > RING-domain E3 ligase activities
Species: Avicennia marina
Database: MapMan bin assignment (PLAZA 5.0)
Identifier: 19.2.2.1.4.3
Parent bin: Protein homeostasis > ubiquitin-proteasome system > ubiquitin-fold protein conjugation > ubiquitin conjugation (ubiquitylation) > ubiquitin-ligase E3 activities
Child terms with annotated genes: Protein homeostasis > ubiquitin-proteasome system > ubiquitin-fold protein conjugation > ubiquitin conjugation (ubiquitylation) > ubiquitin-ligase E3 activities > RING-domain E3 ligase activities > RING-C2-class E3 ligase (3); Protein homeostasis > ubiquitin-proteasome system > ubiquitin-fold protein conjugation > ubiquitin conjugation (ubiquitylation) > ubiquitin-ligase E3 activities > RING-domain E3 ligase activities > E3 ubiquitin ligase (LOG2/LUL) (5); Protein homeostasis > ubiquitin-proteasome system > ubiquitin-fold protein conjugation > ubiquitin conjugation (ubiquitylation) > ubiquitin-ligase E3 activities > RING-domain E3 ligase activities > E3 ubiquitin ligase (BRG) (6); Protein homeostasis > ubiquitin-proteasome system > ubiquitin-fold protein conjugation > ubiquitin conjugation (ubiquitylation) > ubiquitin-ligase E3 activities > RING-domain E3 ligase activities > RING-HC-class E3 ligase (54); Protein homeostasis > ubiquitin-proteasome system > ubiquitin-fold protein conjugation > ubiquitin conjugation (ubiquitylation) > ubiquitin-ligase E3 activities > RING-domain E3 ligase activities > RING-H2-class ligase activities (113); Protein homeostasis > ubiquitin-proteasome system > ubiquitin-fold protein conjugation > ubiquitin conjugation (ubiquitylation) > ubiquitin-ligase E3 activities > RING-domain E3 ligase activities > RING-v-class E3 ligase (17); Protein homeostasis > ubiquitin-proteasome system > ubiquitin-fold protein conjugation > ubiquitin conjugation (ubiquitylation) > ubiquitin-ligase E3 activities > RING-domain E3 ligase activities > E3 ubiquitin ligase (SINA) (16); Protein homeostasis > ubiquitin-proteasome system > ubiquitin-fold protein conjugation > ubiquitin conjugation (ubiquitylation) > ubiquitin-ligase E3 activities > RING-domain E3 ligase activities > E3 ubiquitin ligase (DA2) (2); Protein homeostasis > ubiquitin-proteasome system > ubiquitin-fold protein conjugation > ubiquitin conjugation (ubiquitylation) > ubiquitin-ligase E3 activities > RING-domain E3 ligase activities > E3 ubiquitin ligase (PIR) (5); Protein homeostasis > ubiquitin-proteasome system > ubiquitin-fold protein conjugation > ubiquitin conjugation (ubiquitylation) > ubiquitin-ligase E3 activities > RING-domain E3 ligase activities > E3 ubiquitin ligase (FLY) (1); Protein homeostasis > ubiquitin-proteasome system > ubiquitin-fold protein conjugation > ubiquitin conjugation (ubiquitylation) > ubiquitin-ligase E3 activities > RING-domain E3 ligase activities > E3 ubiquitin ligase (SNIPER) (2)

Protein homeostasis > ubiquitin-proteasome system > ubiquitin-fold protein conjugation > ubiquitin conjugation (ubiquitylation) > ubiquitin-ligase E3 activities > RING-domain E3 ligase activities > RING-C2-class E3 ligase (3):
- MSTRG.11414
- MSTRG.23075
- MSTRG.4391

Protein homeostasis > ubiquitin-proteasome system > ubiquitin-fold protein conjugation > ubiquitin conjugation (ubiquitylation) > ubiquitin-ligase E3 activities > RING-domain E3 ligase activities > E3 ubiquitin ligase (LOG2/LUL) (5):
- MSTRG.3995
- MSTRG.28009
- MSTRG.5736
- MSTRG.10307
- MSTRG.26711

Protein homeostasis > ubiquitin-proteasome system > ubiquitin-fold protein conjugation > ubiquitin conjugation (ubiquitylation) > ubiquitin-ligase E3 activities > RING-domain E3 ligase activities > E3 ubiquitin ligase (BRG) (6):
- MSTRG.16336
- MSTRG.16109
- MSTRG.13066
- MSTRG.7063
- MSTRG.7584
- MSTRG.14543

Protein homeostasis > ubiquitin-proteasome system > ubiquitin-fold protein conjugation > ubiquitin conjugation (ubiquitylation) > ubiquitin-ligase E3 activities > RING-domain E3 ligase activities > RING-HC-class E3 ligase (54):
MSTRG.10223, MSTRG.10722, MSTRG.10848, MSTRG.11508, MSTRG.12646, MSTRG.12914, MSTRG.13195, MSTRG.13340, MSTRG.14363, MSTRG.14697, MSTRG.15460, MSTRG.15540, MSTRG.15888, MSTRG.15918, MSTRG.16082, MSTRG.17144, MSTRG.17835, MSTRG.19676, MSTRG.20615, MSTRG.20952, MSTRG.21581, MSTRG.22289, MSTRG.22547, MSTRG.23177, MSTRG.23470,
MSTRG.23819, MSTRG.23903, MSTRG.24048, MSTRG.2431, MSTRG.24679, MSTRG.25141, MSTRG.26081, MSTRG.26807, MSTRG.27128, MSTRG.28097, MSTRG.2932, MSTRG.3022, MSTRG.3395, MSTRG.4140, MSTRG.4999, MSTRG.539, MSTRG.5579, MSTRG.5671, MSTRG.6487, MSTRG.6838, MSTRG.7097, MSTRG.7302, MSTRG.7331, MSTRG.736, MSTRG.7961,
MSTRG.7964, MSTRG.8752, MSTRG.97, MSTRG.9887

Protein homeostasis > ubiquitin-proteasome system > ubiquitin-fold protein conjugation > ubiquitin conjugation (ubiquitylation) > ubiquitin-ligase E3 activities > RING-domain E3 ligase activities > RING-H2-class ligase activities (113):
MSTRG.1000, MSTRG.105, MSTRG.1069, MSTRG.10906, MSTRG.11416, MSTRG.11744, MSTRG.11811, MSTRG.11967, MSTRG.12427, MSTRG.12806, MSTRG.12886, MSTRG.13379, MSTRG.13557, MSTRG.13682, MSTRG.13852, MSTRG.13943, MSTRG.13999, MSTRG.14317, MSTRG.14943, MSTRG.15148, MSTRG.15505, MSTRG.15508, MSTRG.15585, MSTRG.15706, MSTRG.15807,
MSTRG.1610, MSTRG.16390, MSTRG.16394, MSTRG.1646, MSTRG.16604, MSTRG.16730, MSTRG.17090, MSTRG.17110, MSTRG.17241, MSTRG.17753, MSTRG.1806, MSTRG.18422, MSTRG.18709, MSTRG.19149, MSTRG.19207, MSTRG.19680, MSTRG.19724, MSTRG.19765, MSTRG.19772, MSTRG.1989, MSTRG.20116, MSTRG.20166, MSTRG.20286, MSTRG.20433, MSTRG.20587,
MSTRG.20636, MSTRG.2064, MSTRG.2065, MSTRG.20664, MSTRG.20792, MSTRG.20805, MSTRG.20865, MSTRG.2126, MSTRG.21386, MSTRG.21787, MSTRG.22088, MSTRG.22514, MSTRG.23998, MSTRG.24239, MSTRG.24354, MSTRG.24509, MSTRG.24801, MSTRG.24915, MSTRG.25076, MSTRG.25625, MSTRG.25672, MSTRG.25777, MSTRG.25873, MSTRG.26184, MSTRG.26825,
MSTRG.2683, MSTRG.26866, MSTRG.27193, MSTRG.275, MSTRG.27519, MSTRG.2766, MSTRG.27732, MSTRG.27977, MSTRG.28010, MSTRG.28118, MSTRG.28208, MSTRG.3305, MSTRG.3613, MSTRG.3753, MSTRG.3893, MSTRG.4126, MSTRG.430, MSTRG.4535, MSTRG.4695, MSTRG.4832, MSTRG.4877, MSTRG.5094, MSTRG.5112, MSTRG.5275, MSTRG.5479,
MSTRG.5732, MSTRG.6180, MSTRG.6245, MSTRG.6919, MSTRG.7014, MSTRG.8088, MSTRG.8262, MSTRG.8442, MSTRG.8823, MSTRG.9274, MSTRG.9545, MSTRG.9713, MSTRG.9900

Protein homeostasis > ubiquitin-proteasome system > ubiquitin-fold protein conjugation > ubiquitin conjugation (ubiquitylation) > ubiquitin-ligase E3 activities > RING-domain E3 ligase activities > RING-v-class E3 ligase (17):
- MSTRG.10045
- MSTRG.21682
- MSTRG.2192
- MSTRG.13571
- MSTRG.3960
- MSTRG.700
- MSTRG.23606
- MSTRG.18107
- MSTRG.2341
- MSTRG.24422
- MSTRG.13423
- MSTRG.21128
- MSTRG.18656
- MSTRG.7800
- MSTRG.17808
- MSTRG.22030
- MSTRG.19153

Protein homeostasis > ubiquitin-proteasome system > ubiquitin-fold protein conjugation > ubiquitin conjugation (ubiquitylation) > ubiquitin-ligase E3 activities > RING-domain E3 ligase activities > E3 ubiquitin ligase (SINA) (16):
- MSTRG.12780
- MSTRG.16993
- MSTRG.17347
- MSTRG.18855
- MSTRG.19917
- MSTRG.20522
- MSTRG.20906
- MSTRG.20955
- MSTRG.23610
- MSTRG.27027
- MSTRG.3531
- MSTRG.5062
- MSTRG.52
- MSTRG.6492
- MSTRG.8523
- MSTRG.8654

Protein homeostasis > ubiquitin-proteasome system > ubiquitin-fold protein conjugation > ubiquitin conjugation (ubiquitylation) > ubiquitin-ligase E3 activities > RING-domain E3 ligase activities > E3 ubiquitin ligase (DA2) (2):
MSTRG.15009 MSTRG.6711

Protein homeostasis > ubiquitin-proteasome system > ubiquitin-fold protein conjugation > ubiquitin conjugation (ubiquitylation) > ubiquitin-ligase E3 activities > RING-domain E3 ligase activities > E3 ubiquitin ligase (PIR) (5):
MSTRG.11994 MSTRG.3972 MSTRG.17431 MSTRG.25595 MSTRG.10029

Protein homeostasis > ubiquitin-proteasome system > ubiquitin-fold protein conjugation > ubiquitin conjugation (ubiquitylation) > ubiquitin-ligase E3 activities > RING-domain E3 ligase activities > E3 ubiquitin ligase (FLY) (1):
- MSTRG.6802

Protein homeostasis > ubiquitin-proteasome system > ubiquitin-fold protein conjugation > ubiquitin conjugation (ubiquitylation) > ubiquitin-ligase E3 activities > RING-domain E3 ligase activities > E3 ubiquitin ligase (SNIPER) (2):
MSTRG.23931, MSTRG.7796
